Organism: Mesorhizobium zhangyense. Proteins placed by automatic annotation (unreviewed entries).

Sub-pathway: dimethylallyl diphosphate from (2E)-4-hydroxy-3-methylbutenyl diphosphate
Step 1 of 1: 4-hydroxy-3-methylbut-2-enyl diphosphate reductase (EC 1.17.7.4). Genes: ispH (G6N74_05435, A0A7C9R5A0)
  isopentenyl diphosphate + 2 oxidized [2Fe-2S]-[ferredoxin] + H2O = (2E)-4-hydroxy-3-methylbut-2-enyl diphosphate + 2 reduced [2Fe-2S]-[ferredoxin] + 2 H(+) [RHEA:24488]
  dimethylallyl diphosphate + 2 oxidized [2Fe-2S]-[ferredoxin] + H2O = (2E)-4-hydroxy-3-methylbut-2-enyl diphosphate + 2 reduced [2Fe-2S]-[ferredoxin] + 2 H(+) [RHEA:24825]

Pathway: dimethylallyl diphosphate biosynthesis (isoprenoid biosynthesis) in Mesorhizobium zhangyense.
